L-tryptophan biosynthesis in Aeromicrobium piscarium

Class: Amino-acid biosynthesis. Proteins placed by automatic annotation (unreviewed entries).

Sub-pathway: L-tryptophan from chorismate
Step 2 of 5: anthranilate phosphoribosyltransferase (EC 2.4.2.18). Genes: trpD (FNM00_08975, A0A554S9M4)
  N-(5-phospho-beta-D-ribosyl)anthranilate + diphosphate = 5-phospho-alpha-D-ribose 1-diphosphate + anthranilate [RHEA:11768]
Step 4 of 5: indole-3-glycerol-phosphate synthase (EC 4.1.1.48). Genes: trpC (FNM00_09285, A0A554S9T0)
  1-(2-carboxyphenylamino)-1-deoxy-D-ribulose 5-phosphate + H(+) = (1S,2R)-1-C-(indol-3-yl)glycerol 3-phosphate + CO2 + H2O [RHEA:23476]
Step 5 of 5: tryptophan synthase (EC 4.2.1.20). Genes: trpA (FNM00_09295, A0A554S9T8), trpB (FNM00_09290, A0A554S9V3)
  (1S,2R)-1-C-(indol-3-yl)glycerol 3-phosphate + L-serine = D-glyceraldehyde 3-phosphate + L-tryptophan + H2O [RHEA:10532]
